MapMan bin: RNA processing > pre-mRNA splicing > spliceosome-associated non-snRNP factor activities > SMU splicing factor complex > component SMU1
Species: Oryza sativa Kitaake
Database: MapMan bin assignment (PLAZA 5.0)
Identifier: 16.2.6.10.1
Parent bin: RNA processing > pre-mRNA splicing > spliceosome-associated non-snRNP factor activities > SMU splicing factor complex

Genes assigned to this bin (1):
- OsKitaake01g150700
